# Cc02_g19920 targets

Organism: Coffea canephora
Source: PlantRegMap
Method: promoter scan with the factor's binding motif, no further support

Genes with the motif in their promoter (102):
Cc02_g34950, Cc01_g13420, Cc10_g15500, Cc09_g09620, Cc01_g21220, Cc04_g01770, Cc06_g19850, Cc02_g15570, Cc07_g20440, Cc08_g12300, Cc10_g11490, Cc04_g08490, Cc02_g33530, Cc00_g16800, Cc00_g31120, Cc01_g10930, Cc11_g17340, Cc10_g15250, Cc06_g00940, Cc01_g15010, Cc00_g11240, Cc00_g26600, Cc06_g10140, Cc06_g13120, Cc08_g08210,
Cc06_g19840, Cc08_g09950, Cc06_g10330, Cc02_g18490, Cc00_g10960, Cc10_g07310, Cc06_g18810, Cc00_g13520, Cc02_g05260, Cc00_g20280, Cc11_g12750, Cc02_g18550, Cc00_g21340, Cc08_g08070, Cc00_g07150, Cc10_g08100, Cc00_g31150, Cc01_g18340, Cc04_g09800, Cc00_g00940, Cc08_g11800, Cc02_g37730, Cc10_g09900, Cc01_g00980, Cc07_g01780,
Cc01_g11660, Cc04_g11910, Cc11_g17150, Cc03_g13070, Cc07_g07530, Cc11_g14400, Cc00_g28470, Cc05_g00790, Cc03_g07510, Cc07_g07480, Cc00_g15040, Cc01_g19840, Cc00_g11510, Cc10_g02150, Cc06_g08960, Cc02_g23660, Cc03_g11210, Cc00_g20270, Cc03_g04910, Cc06_g11140, Cc00_g33750, Cc08_g00010, Cc02_g23340, Cc10_g15640, Cc05_g01640,
Cc06_g15740, Cc02_g19580, Cc05_g03490, Cc01_g19520, Cc01_g12720, Cc07_g14340, Cc08_g02440, Cc06_g09060, Cc01_g16710, Cc04_g11730, Cc02_g16710, Cc10_g07950, Cc07_g00070, Cc00_g05940, Cc10_g09820, Cc02_g26880, Cc06_g09350, Cc05_g14790, Cc10_g02480, Cc00_g11120, Cc05_g13640, Cc00_g34810, Cc01_g19080, Cc08_g01080, Cc10_g03980,
Cc02_g08930, Cc05_g11650
